A KEGG organism pathway
Organism: Azospira inquinata (Prokaryotes > Bacteria > Betaproteobacteria > Azospira)
The steps and any description are KEGG's general ones. This genome's genes are matched to them by orthology.
Only part of this genome's gene assignments is listed here.

## Reactions
* 3-Cyano-L-alanine => gamma-Glutamyl-beta-cyanoalanine. 3-Cyano-L-alanine + L-Glutamate <=> gamma-Glutamyl-beta-cyanoalanine + H2O (R03970, EC 2.3.2.2). Catalysed by gamma-glutamyltranspeptidase / glutathione hydrolase: ggt (Azoinq_08795).
* 3-Aminopropiononitrile => gamma-Glutamyl-beta-aminopropiononitrile. 3-Aminopropiononitrile + L-Glutamate <=> gamma-Glutamyl-beta-aminopropiononitrile + H2O (R03971, EC 2.3.2.2). Catalysed by gamma-glutamyltranspeptidase / glutathione hydrolase: ggt.
* Glycine <=> L-Serine. 5,10-Methylenetetrahydrofolate + Glycine + H2O <=> Tetrahydrofolate + L-Serine (R00945, EC 2.1.2.1). Catalysed by glycine hydroxymethyltransferase: Azoinq_04855.

This pathway is Cyanoamino acid metabolism - Azospira inquinata.
KEGG pathway aiq00460
Class: Metabolism > Metabolism of other amino acids
